A KEGG organism pathway
Organism: Deefgea piscis (Prokaryotes > Bacteria > Betaproteobacteria > Deefgea)
The steps and any description are KEGG's general ones. This genome's genes are matched to them by orthology.

[Reaction sequence 1]
1. beta-D-Glucose 6-phosphate => D-Glucono-1,5-lactone 6-phosphate. beta-D-Glucose 6-phosphate + NADP+ <=> D-Glucono-1,5-lactone 6-phosphate + NADPH + H+ (R02736, EC 1.1.1.363, 1.1.1.49). Catalysed by glucose-6-phosphate 1-dehydrogenase: zwf (HQN60_02680). Alternatively: beta-D-Glucose 6-phosphate + NAD+ <=> D-Glucono-1,5-lactone 6-phosphate + NADH + H+ (R10907, EC 1.1.1.363). Catalysed by glucose-6-phosphate 1-dehydrogenase: zwf.
2. D-Glucono-1,5-lactone 6-phosphate => 6-Phospho-D-gluconate. D-Glucono-1,5-lactone 6-phosphate + H2O <=> 6-Phospho-D-gluconate (R02035, EC 3.1.1.31). Catalysed by 6-phosphogluconolactonase: pgl (HQN60_02685).
3. 6-Phospho-D-gluconate => D-Ribulose 5-phosphate. 6-Phospho-D-gluconate + NADP+ <=> D-Ribulose 5-phosphate + CO2 + NADPH + H+ (R01528, EC 1.1.1.44). Catalysed by 6-phosphogluconate dehydrogenase: gnd (HQN60_05115). Alternatively: 6-Phospho-D-gluconate + NAD+ <=> D-Ribulose 5-phosphate + CO2 + NADH + H+ (R10221, EC 1.1.1.343). Catalysed by 6-phosphogluconate dehydrogenase: gnd.
4. D-Ribulose 5-phosphate <=> D-Xylulose 5-phosphate (R01529, EC 5.1.3.1). Catalysed by ribulose-phosphate 3-epimerase: rpe (HQN60_13300).
5. From the product of step 3: D-Ribulose 5-phosphate <=> D-Ribose 5-phosphate. D-Ribose 5-phosphate <=> D-Ribulose 5-phosphate (R01056, EC 5.3.1.6). Catalysed by ribose 5-phosphate isomerase A: rpiA (HQN60_04115).
6. D-Ribose 5-phosphate + D-Xylulose 5-phosphate <=> Sedoheptulose 7-phosphate + D-Glyceraldehyde 3-phosphate. Sedoheptulose 7-phosphate + D-Glyceraldehyde 3-phosphate <=> D-Ribose 5-phosphate + D-Xylulose 5-phosphate (R01641, EC 2.2.1.1). Catalysed by transketolase: tkt (HQN60_10815).
7. Sedoheptulose 7-phosphate + D-Glyceraldehyde 3-phosphate <=> D-Erythrose 4-phosphate + D-Fructose 6-phosphate (R08575, EC 2.2.1.2). Catalysed by transaldolase: tal (HQN60_08000).
8. D-Erythrose 4-phosphate + D-Xylulose 5-phosphate <=> D-Fructose 6-phosphate + D-Glyceraldehyde 3-phosphate. D-Fructose 6-phosphate + D-Glyceraldehyde 3-phosphate <=> D-Erythrose 4-phosphate + D-Xylulose 5-phosphate (R01067, EC 2.2.1.1). Catalysed by transketolase: tkt.
9. D-Fructose 6-phosphate <=> alpha-D-Glucose 6-phosphate. alpha-D-Glucose 6-phosphate <=> D-Fructose 6-phosphate (R13199, EC 5.3.1.9). Catalysed by glucose-6-phosphate isomerase: pgi (HQN60_02695).
10. alpha-D-Glucose 6-phosphate <=> beta-D-Glucose 6-phosphate (R02739, EC 5.3.1.9). Catalysed by glucose-6-phosphate isomerase: pgi.

[Reaction sequence 2]
1. beta-D-Glucose 6-phosphate => D-Glucono-1,5-lactone 6-phosphate. Reaction R02736 (zwf), as in step 1 of reaction sequence 1.
2. D-Glucono-1,5-lactone 6-phosphate => 6-Phospho-D-gluconate. Reaction R02035 (pgl), as in step 2 of reaction sequence 1.
3. 6-Phospho-D-gluconate => 2-Dehydro-3-deoxy-6-phospho-D-gluconate. 6-Phospho-D-gluconate <=> 2-Dehydro-3-deoxy-6-phospho-D-gluconate + H2O (R02036, EC 4.2.1.12). Catalysed by phosphogluconate dehydratase: HQN60_02675.
4. 2-Dehydro-3-deoxy-6-phospho-D-gluconate <=> D-Glyceraldehyde 3-phosphate + Pyruvate (R05605, EC 4.1.2.14). Catalysed by 2-dehydro-3-deoxyphosphogluconate aldolase / (4S)-4-hydroxy-2-oxoglutarate aldolase: eda (HQN60_02670).

[Further reactions]
  D-Fructose 1,6-bisphosphate <=> D-Glyceraldehyde 3-phosphate. D-Fructose 1,6-bisphosphate <=> Glycerone phosphate + D-Glyceraldehyde 3-phosphate (R01068, EC 4.1.2.13). Catalysed by fructose-bisphosphate aldolase, class II: HQN60_10875.
  D-Ribose 5-phosphate <=> 5-Phospho-alpha-D-ribose 1-diphosphate. ATP + D-Ribose 5-phosphate <=> AMP + 5-Phospho-alpha-D-ribose 1-diphosphate (R01049, EC 2.7.6.1). Catalysed by ribose-phosphate pyrophosphokinase: HQN60_06675.
  2-Dehydro-3-deoxy-D-gluconate => 2-Dehydro-3-deoxy-6-phospho-D-gluconate. ATP + 2-Dehydro-3-deoxy-D-gluconate <=> ADP + 2-Dehydro-3-deoxy-6-phospho-D-gluconate (R01541, EC 2.7.1.45). Catalysed by 2-dehydro-3-deoxygluconokinase: HQN60_15070.
  D-Xylulose 5-phosphate => D-Glyceraldehyde 3-phosphate. D-Xylulose 5-phosphate + Orthophosphate <=> Acetyl phosphate + D-Glyceraldehyde 3-phosphate + H2O (R01621, EC 4.1.2.9). Catalysed by xylulose-5-phosphate/fructose-6-phosphate phosphoketolase: HQN60_06270.
  D-Fructose 1,6-bisphosphate => D-Fructose 6-phosphate. D-Fructose 1,6-bisphosphate + H2O <=> D-Fructose 6-phosphate + Orthophosphate (R00762, EC 3.1.3.11). Catalysed by fructose-1,6-bisphosphatase I: HQN60_11920.
  alpha-D-Glucose 6-phosphate <=> beta-D-Fructose 6-phosphate (R02740, EC 5.3.1.9). Catalysed by glucose-6-phosphate isomerase: pgi.
  D-Gluconic acid => 6-Phospho-D-gluconate. ATP + D-Gluconic acid <=> ADP + 6-Phospho-D-gluconate (R01737, EC 2.7.1.12). Catalysed by gluconokinase: gntK (HQN60_03410).
  D-Ribose <=> D-Ribose 5-phosphate. ATP + D-Ribose <=> ADP + D-Ribose 5-phosphate (R01051, EC 2.7.1.15). Catalysed by ribokinase: HQN60_09085.
  alpha-D-Ribose 1-phosphate <=> D-Ribose 5-phosphate (R01057, EC 5.4.2.2). Catalysed by phosphoglucomutase: HQN60_01895; phosphomannomutase / phosphoglucomutase: HQN60_05890.
  Deoxyribose <=> 2-Deoxy-D-ribose 5-phosphate. 2-Deoxy-D-ribose 5-phosphate + ADP <=> Deoxyribose + ATP (R02750, EC 2.7.1.15). Catalysed by ribokinase: HQN60_09085.

The pathway described above: Pentose phosphate pathway - Deefgea piscis
KEGG pathway dee00030
Class: Metabolism > Carbohydrate metabolism

[Modules complete in this genome]
  Pentose phosphate pathway (Pentose phosphate cycle) (M00004)
  PRPP biosynthesis, ribose-5P => PRPP (M00005)
  Pentose phosphate pathway, oxidative phase, glucose-6P => ribulose-5P (M00006)
  Pentose phosphate pathway, non-oxidative phase, fructose-6P => ribose-5P (M00007)
  Entner-Doudoroff pathway, glucose-6P => glyceraldehyde-3P + pyruvate (M00008)
